Target: Hdlbp
Organism: Mus musculus (translated from human by orthology)
Evidence: text mining, prediction, high-throughput screens or automatic expansion of pathway diagrams; not curated as such by hand
Identifier: Q8VDJ3
Protein name: Vigilin

Text-mined or predicted regulation:
Csnk2a2 (Casein kinase II subunit alpha') acts on Hdlbp [NetworKIN; PMID 17570479]
Gsk3b (Glycogen synthase kinase-3 beta) acts on Hdlbp [NetworKIN; PMID 17570479]
Mapk14 (Mitogen-activated protein kinase 14) acts on Hdlbp [NetworKIN; PMID 17570479]
Ctcf (Transcriptional repressor CTCF) induces transcription of Hdlbp [ExTRI, PAZAR, DoRothEA confidence D; PMID 24725430]
Myc (Myc proto-oncogene protein) induces transcription of Hdlbp [ExTRI, ReMap, DoRothEA confidence D; PMID 24725430]
Transcription factors without a cited paper, each regulates transcription of Hdlbp: Atf3, Cebpd, Clock, Creb1, Egr1, Elf1, Ets1, Foxp1, Glyr1, Hbp1, Maf, Mbd1, Mnt, Mxi1, Nfyb, Rara, Rxra, Smad5, Snai2, Sp2, Sp4, Srf, Usf1, Zhx2 [ReMap, DoRothEA confidence D]; Atf4 [JASPAR, ReMap, DoRothEA confidence C]; Cebpa, Foxa1, Hnf4a, Sox2, Stat1, Tfap2c [PAZAR, DoRothEA confidence D]; Cebpb, Pax5 [ENCODE-proximal]; E2f1 [PAZAR, ReMap, DoRothEA confidence B]; Ep300 [ENCODE-distal]
Phosphorylation at Ser31 by Csnk2a2 [KEA; PMID 17570479]; Stk11 [PhosphoNetworks]
Phosphorylation at Ser262 by Pdpk1 [PhosphoNetworks]
Phosphorylation at Ser622 by Pdpk1 [PhosphoNetworks]
Phosphorylation at Ser667 by Pdpk1 [PhosphoNetworks]
Phosphorylation at Ser944 by Gsk3b [KEA; PMID 17570479]; Mapk14 [KEA; PMID 17570479]
Phosphorylation at Ser1056 by Stk11 [PhosphoNetworks]